Tgfa
Organism: Mus musculus (translated from human by orthology)
Modification: phosphorylation
Evidence: text mining, prediction, high-throughput screens or automatic expansion of pathway diagrams; not curated as such by hand; the effect may be indirect
Protein name: Protransforming growth factor alpha

Proteins and sites reported downstream:
1. Cebpb: Thr217 [REACH, Sparser; PMID 10635333]
2. Egfr: Tyr1069 [Sparser; PMID 21722395]; Tyr1092 [Sparser; PMID 21722395, 23155381, 34991250]; Tyr1197 [Sparser; PMID 23155381, 34991250]
3. Erbb2: Tyr1249 [REACH; PMID 16843263]
4. Gab1: Tyr628 [REACH; PMID 19401591]
5. Gsk3a: Ser21 [REACH; PMID 19401591]; Ser65 [REACH; PMID 19401591]
6. Gsk3b: Ser9 [REACH; PMID 19401591]; Ser66 [REACH; PMID 19401591]
7. Pard6a: Ser345 [Sparser; PMID 25756394]
8. Smad3: Thr179 [REACH; PMID 27746021]
9. Stat3: Tyr704 [Sparser; PMID 26380299]; Tyr705 [Sparser; PMID 26380299]